Malonyl-CoA biosynthesis in Cereibacter changlensis JA139

Class: Lipid metabolism. Proteins placed by automatic annotation (unreviewed entries).

Sub-pathway: malonyl-CoA from acetyl-CoA
Step 1 of 1: biotin carboxylase (EC 6.3.4.14). Genes: accC (C5F48_12155, A0A2T4JUK4)
  N(6)-biotinyl-L-lysyl-[protein] + hydrogencarbonate + ATP = N(6)-carboxybiotinyl-L-lysyl-[protein] + ADP + phosphate + H(+) [RHEA:13501]
Step 1 of 1: acetyl-CoA carboxytransferase (EC 2.1.3.15). Genes: accD (C5F48_17610, A0A2T4JRB0), accA (C5F48_03945, A0A2T4JYU5)
  N(6)-carboxybiotinyl-L-lysyl-[protein] + acetyl-CoA = N(6)-biotinyl-L-lysyl-[protein] + malonyl-CoA [RHEA:54728]
